Organism: Jhaorihella thermophila. Proteins placed by automatic annotation (unreviewed entries).

Sub-pathway: XMP from xanthine
Step 1 of 1: xanthine phosphoribosyltransferase (EC 2.4.2.22); hypoxanthine phosphoribosyltransferase (EC 2.4.2.8). Genes: gpt (SAMN05421751_101144, A0A1H5RST8)
  XMP + diphosphate = xanthine + 5-phospho-alpha-D-ribose 1-diphosphate [RHEA:10800]
  IMP + diphosphate = hypoxanthine + 5-phospho-alpha-D-ribose 1-diphosphate [RHEA:17973]
  GMP + diphosphate = guanine + 5-phospho-alpha-D-ribose 1-diphosphate [RHEA:25424]

Pathway: XMP biosynthesis via salvage pathway (purine metabolism) in Jhaorihella thermophila.
